EMBL GEMs Agromyces flavus CPCC 202695: Lipids
Organism: Agromyces flavus CPCC 202695
3 reactions and 2 genes.
The model file names no subsystems; reactions are grouped by the subsystem or pathway that their identifiers have in BiGG, VMH, KEGG or MetaCyc, so a group may be only a fragment of its pathway.

1. Acetyl CoA C acyltransferase  dodecanoyl CoA (ACACT6r_1)
   Acetyl-CoA + Dodecanoyl CoA n C120CoA <=> 3-Oxotetradecanoyl-CoA + CoA  (cytosol)

2. Acyl CoA dehydrogenase  2 methylbutnoyl CoA (ACOAD20), EC 1.3.99.2
   O2 + 2 2-Methylbutanoyl-CoA => 2 H2O + 2 Trans-2-Methylbut-2-enoyl-CoA  (cytosol)
   Genes: WP_092670636.1

3. Acyl CoA dehydrogenase  dodecanoyl CoA (ACOAD5_1)
   NAD+ + Dodecanoyl CoA n C120CoA <=> H+ + NADH + Trans Dodec 2 enoyl CoA  (cytosol)
   Genes: WP_092676124.1